NAD(+) biosynthesis in Bauldia litoralis

Class: Cofactor biosynthesis. Proteins placed by automatic annotation (unreviewed entries).

Sub-pathway: iminoaspartate from L-aspartate (oxidase route)
Step 1 of 1: L-aspartate oxidase (EC 1.4.3.16). Genes: SAMN02982931_02200 (A0A1G6C946)
  L-aspartate + O2 = iminosuccinate + H2O2 [RHEA:25876]

Sub-pathway: quinolinate from iminoaspartate
Step 1 of 1: quinolinate synthase (EC 2.5.1.72). Genes: nadA (SAMN02982931_02199, A0A1G6C940)
  iminosuccinate + dihydroxyacetone phosphate = quinolinate + phosphate + 2 H2O + H(+) [RHEA:25888]

Sub-pathway: nicotinate D-ribonucleotide from quinolinate
Step 1 of 1: nicotinate-nucleotide diphosphorylase (carboxylating) (EC 2.4.2.19). Genes: SAMN02982931_02202 (A0A1G6C967)
  nicotinate beta-D-ribonucleotide + CO2 + diphosphate = quinolinate + 5-phospho-alpha-D-ribose 1-diphosphate + 2 H(+) [RHEA:12733]

Sub-pathway: deamido-NAD(+) from nicotinate D-ribonucleotide
Step 1 of 1: nicotinate-nucleotide adenylyltransferase (EC 2.7.7.18). Genes: nadD (SAMN02982931_00330, A0A1G6A9E3)
  nicotinate beta-D-ribonucleotide + ATP + H(+) = deamido-NAD(+) + diphosphate [RHEA:22860]

Sub-pathway: NAD(+) from deamido-NAD(+) (L-Gln route)
Step 1 of 1: NAD(+) synthase (glutamine-hydrolyzing) (EC 6.3.5.1). Genes: nadE (SAMN02982931_02509, A0A1G6CHF7)
  deamido-NAD(+) + L-glutamine + ATP + H2O = L-glutamate + AMP + diphosphate + NAD(+) + H(+) [RHEA:24384]

Sub-pathway: NAD(+) from deamido-NAD(+) (ammonia route)
Step 1 of 1: NAD(+) synthase (EC 6.3.1.5). Genes: nadE (SAMN02982931_00602, A0A1G6AGW9)
  deamido-NAD(+) + NH4(+) + ATP = AMP + diphosphate + NAD(+) + H(+) [RHEA:21188]
